Organism: Hymenobacter jejuensis. Proteins placed by automatic annotation (unreviewed entries).

Member: 6-carboxytetrahydropterin synthase (EC 4.1.2.50). Genes: FHG12_14525 (A0A5B8A1S6), FHG12_12995 (A0A5B8A300)
  7,8-dihydroneopterin 3'-triphosphate + H2O = 6-carboxy-5,6,7,8-tetrahydropterin + triphosphate + acetaldehyde + 2 H(+) [RHEA:27966]
Member: 7-carboxy-7-deazaguanine synthase (EC 4.3.99.3). Genes: queE (FHG12_19155, A0A5B8A5X9)
  6-carboxy-5,6,7,8-tetrahydropterin + H(+) = 7-carboxy-7-carbaguanine + NH4(+) [RHEA:27974]

Pathway: 7-cyano-7-deazaguanine biosynthesis (purine metabolism) in Hymenobacter jejuensis.
